DNA replication in Nitrosomonas stercoris

Class: Genetic information processing. Proteins placed by automatic annotation (unreviewed entries).

Member: ribonucleoside-diphosphate reductase (EC 1.17.4.1). Genes: Nstercoris_00837 (A0A4Y1YLA3), Nstercoris_00838 (A0A4Y1YLL3)
  a 2'-deoxyribonucleoside 5'-diphosphate + [thioredoxin]-disulfide + H2O = a ribonucleoside 5'-diphosphate + [thioredoxin]-dithiol [RHEA:23252]
